A KEGG organism pathway
Organism: Gordonia rubripertincta (Prokaryotes > Bacteria > Actinomycetota > Gordonia)
The steps and any description are KEGG's general ones. This genome's genes are matched to them by orthology.

Reaction sequence 1:
1) Pyruvate => (S)-2-Acetolactate. (S)-2-Acetolactate + CO2 <=> 2 Pyruvate (R00226, EC 2.2.1.6). Catalysed by acetolactate synthase I/II/III large subunit: ilvB1 (GCWB2_06755), ilvB2 (GCWB2_16820); acetolactate synthase I/III small subunit: ilvH (GCWB2_16815).
2) (S)-2-Acetolactate <=> 3-Hydroxy-3-methyl-2-oxobutanoic acid (R05071, EC 1.1.1.86). Catalysed by ketol-acid reductoisomerase: ilvC (GCWB2_16810).
3) 3-Hydroxy-3-methyl-2-oxobutanoic acid <=> (R)-2,3-Dihydroxy-3-methylbutanoate. (R)-2,3-Dihydroxy-3-methylbutanoate + NADP+ <=> 3-Hydroxy-3-methyl-2-oxobutanoic acid + NADPH + H+ (R04440, EC 1.1.1.86). Catalysed by ketol-acid reductoisomerase: ilvC.
* Alternative to steps 2-3: (S)-2-Acetolactate => (R)-2,3-Dihydroxy-3-methylbutanoate. (R)-2,3-Dihydroxy-3-methylbutanoate + NADP+ <=> (S)-2-Acetolactate + NADPH + H+ (R04439, EC 1.1.1.86). Catalysed by ketol-acid reductoisomerase: ilvC.
4) (R)-2,3-Dihydroxy-3-methylbutanoate => 3-Methyl-2-oxobutanoic acid. (R)-2,3-Dihydroxy-3-methylbutanoate <=> 3-Methyl-2-oxobutanoic acid + H2O (R04441, EC 4.2.1.9). Catalysed by dihydroxy-acid dehydratase: ilvD2 (GCWB2_23500), ilvD1 (GCWB2_16835).
5) 3-Methyl-2-oxobutanoic acid => L-Valine. L-Valine + 2-Oxoglutarate <=> 3-Methyl-2-oxobutanoic acid + L-Glutamate (R01214, EC 2.6.1.42). Catalysed by branched-chain amino acid aminotransferase: ilvE (GCWB2_15920).
6) New starting compound: 2-Oxobutanoate => (S)-2-Aceto-2-hydroxybutanoate. Pyruvate + 2-Oxobutanoate <=> (S)-2-Aceto-2-hydroxybutanoate + CO2 (R08648, EC 2.2.1.6). Catalysed by acetolactate synthase I/II/III large subunit: ilvB1, ilvB2; acetolactate synthase I/III small subunit: ilvH.
7) (S)-2-Aceto-2-hydroxybutanoate <=> (R)-3-Hydroxy-3-methyl-2-oxopentanoate (R05069, EC 1.1.1.86). Catalysed by ketol-acid reductoisomerase: ilvC.
8) (R)-3-Hydroxy-3-methyl-2-oxopentanoate <=> (R)-2,3-Dihydroxy-3-methylpentanoate. (R)-2,3-Dihydroxy-3-methylpentanoate + NADP+ <=> (R)-3-Hydroxy-3-methyl-2-oxopentanoate + NADPH + H+ (R05068, EC 1.1.1.86). Catalysed by ketol-acid reductoisomerase: ilvC.
9) (R)-2,3-Dihydroxy-3-methylpentanoate => (S)-3-Methyl-2-oxopentanoic acid. (R)-2,3-Dihydroxy-3-methylpentanoate <=> (S)-3-Methyl-2-oxopentanoic acid + H2O (R05070, EC 4.2.1.9). Catalysed by dihydroxy-acid dehydratase: ilvD2, ilvD1.
10) (S)-3-Methyl-2-oxopentanoic acid => L-Isoleucine. L-Isoleucine + 2-Oxoglutarate <=> (S)-3-Methyl-2-oxopentanoic acid + L-Glutamate (R02199, EC 2.6.1.42). Catalysed by branched-chain amino acid aminotransferase: ilvE.

Reaction sequence 2:
1) 3-Methyl-2-oxobutanoic acid + Acetyl-CoA => alpha-Isopropylmalate. alpha-Isopropylmalate + CoA <=> Acetyl-CoA + 3-Methyl-2-oxobutanoic acid + H2O (R01213, EC 2.3.3.13). Catalysed by 2-isopropylmalate synthase: leuA (GCWB2_02290).
2) alpha-Isopropylmalate <=> (2R,3S)-3-Isopropylmalate. alpha-Isopropylmalate <=> 2-Isopropylmaleate + H2O (R03968, EC 4.2.1.33). Catalysed by 3-isopropylmalate/(R)-2-methylmalate dehydratase large subunit: leuC (GCWB2_16745); 3-isopropylmalate/(R)-2-methylmalate dehydratase small subunit: leuD (GCWB2_16740). Then: (2R,3S)-3-Isopropylmalate <=> 2-Isopropylmaleate + H2O (R04001, EC 4.2.1.33). Catalysed by 3-isopropylmalate/(R)-2-methylmalate dehydratase large subunit: leuC; 3-isopropylmalate/(R)-2-methylmalate dehydratase small subunit: leuD.
3) (2R,3S)-3-Isopropylmalate => 4-Methyl-2-oxopentanoate. (2R,3S)-3-Isopropylmalate + NAD+ <=> (2S)-2-Isopropyl-3-oxosuccinate + NADH + H+ (R04426, EC 1.1.1.85). Catalysed by 3-isopropylmalate dehydrogenase: hicd (GCWB2_10110), leuB (GCWB2_16795). Then: 4-Methyl-2-oxopentanoate + CO2 <=> (2S)-2-Isopropyl-3-oxosuccinate (R01652). Non-enzymatic.

Reaction sequence 3 (genes listed for only part of it):
1) Pyruvate => (R)-2-Methylmalate. Reaction R07399. No gene is listed for this step.
2) (R)-2-Methylmalate => 2-Methylmaleate. (R)-2-Methylmalate <=> 2-Methylmaleate + H2O (R03896, EC 4.2.1.35). Catalysed by 3-isopropylmalate/(R)-2-methylmalate dehydratase large subunit: leuC; 3-isopropylmalate/(R)-2-methylmalate dehydratase small subunit: leuD.
3) 2-Methylmaleate => D-erythro-3-Methylmalate. 2-Methylmaleate + H2O <=> D-erythro-3-Methylmalate (R03898, EC 4.2.1.35). Catalysed by 3-isopropylmalate/(R)-2-methylmalate dehydratase large subunit: leuC; 3-isopropylmalate/(R)-2-methylmalate dehydratase small subunit: leuD.
4) D-erythro-3-Methylmalate => 2-Oxobutanoate. 2-Oxobutanoate + CO2 + NADH + H+ <=> D-erythro-3-Methylmalate + NAD+ (R00994, EC 1.1.1.85). Catalysed by 3-isopropylmalate dehydrogenase: hicd, leuB.

Further reactions:
* L-Threonine => 2-Oxobutanoate. L-Threonine <=> 2-Oxobutanoate + Ammonia (R00996, EC 4.3.1.19). Catalysed by threonine dehydratase: ilvA (GCWB2_15515), tdcB (GCWB2_08075), psdht (GCWB2_08600).
* 3-Methyl-2-oxobutanoic acid <=> L-Valine. L-Valine + Pyruvate <=> 3-Methyl-2-oxobutanoic acid + L-Alanine (R01215, EC 2.6.1.66). Catalysed by alanine-synthesizing transaminase: alaA (GCWB2_21665).
* L-Leucine <=> 4-Methyl-2-oxopentanoate. L-Leucine + 2-Oxoglutarate <=> 4-Methyl-2-oxopentanoate + L-Glutamate (R01090, EC 2.6.1.42). Catalysed by branched-chain amino acid aminotransferase: ilvE.

Compounds on the reference map, across all species:
Pyruvate; Acetyl-CoA; 2-Oxobutanoate; L-Leucine; 3-Methyl-2-oxobutanoic acid; L-Valine; L-Threonine; 4-Methyl-2-oxopentanoate; L-Isoleucine; (S)-3-Methyl-2-oxopentanoic acid; 2-Methylmaleate; alpha-Isopropylmalate; (R)-2-Methylmalate; 2-Isopropylmaleate; 3-Hydroxy-3-methyl-2-oxobutanoic acid; (2S)-2-Isopropyl-3-oxosuccinate; (R)-2,3-Dihydroxy-3-methylbutanoate; (2R,3S)-3-Isopropylmalate; (S)-2-Aceto-2-hydroxybutanoate; (R)-2,3-Dihydroxy-3-methylpentanoate; (S)-2-Acetolactate; D-erythro-3-Methylmalate; (R)-3-Hydroxy-3-methyl-2-oxopentanoate

Name of this pathway: Valine, leucine and isoleucine biosynthesis - Gordonia rubripertincta
KEGG pathway gru00290
Class: Metabolism > Amino acid metabolism

Modules complete in this genome:
* Valine/isoleucine biosynthesis, pyruvate => valine / 2-oxobutanoate => isoleucine (M00019)
* Isoleucine biosynthesis, threonine => 2-oxobutanoate => isoleucine (M00570)
* Leucine biosynthesis, 2-oxoisovalerate => 2-oxoisocaproate (M00432)

Related pathways:
* Glycine, serine and threonine metabolism; Valine, leucine and isoleucine degradation; Pyruvate metabolism
